Organism: Kineococcus xinjiangensis. Proteins placed by automatic annotation (unreviewed entries).

Member: phosphatidylglycerol--prolipoprotein diacylglyceryl transferase (EC 2.5.1.145). Genes: lgt (CLV92_105174, A0A2S6IPA1)
  L-cysteinyl-[prolipoprotein] + a 1,2-diacyl-sn-glycero-3-phospho-(1'-sn-glycerol) = an S-1,2-diacyl-sn-glyceryl-L-cysteinyl-[prolipoprotein] + sn-glycerol 1-phosphate + H(+) [RHEA:56712]

Pathway: lipoprotein biosynthesis (diacylglyceryl transfer) (protein modification) in Kineococcus xinjiangensis.
